One subsystem of EMBL GEMs Lactobacillus nodensis DSM 19682 JCM 14932 NBRC 107160, a genome-scale metabolic model of Lactobacillus nodensis DSM 19682 JCM 14932 NBRC 107160: 7 reactions and 3 genes.
The model file names no subsystems; reactions are grouped by the subsystem or pathway that their identifiers have in BiGG, VMH, KEGG or MetaCyc, so a group may be only a fragment of its pathway.

1. Deoxycytidine kinase, EC 2.7.1.145, 2.7.1.213, 2.7.1.74
   ATP + Deoxycytidine → ADP + DCMP + H+  (cytosol)
   Genes: WP_025024780.1

2. NAD kinase  GTP, EC 2.7.1.23
   GTP + Nicotinamide adenine dinucleotide → GDP + H+ + Nicotinamide adenine dinucleotide phosphate  (cytosol)
   Genes: WP_025023210.1

3. NAD kinase  dATP, EC 2.7.1.23
   DATP + Nicotinamide adenine dinucleotide → DADP + H+ + Nicotinamide adenine dinucleotide phosphate  (cytosol)
   Genes: WP_025023210.1

4. NAD kinase  dGTP, EC 2.7.1.23
   DGTP + Nicotinamide adenine dinucleotide → DGDP + H+ + Nicotinamide adenine dinucleotide phosphate  (cytosol)
   Genes: WP_025023210.1

5. NAD kinase  dCTP, EC 2.7.1.23
   DCTP + Nicotinamide adenine dinucleotide → DCDP + H+ + Nicotinamide adenine dinucleotide phosphate  (cytosol)
   Genes: WP_025023210.1

6. NAD kinase  dTTP, EC 2.7.1.23
   DTTP + Nicotinamide adenine dinucleotide → DTDP + H+ + Nicotinamide adenine dinucleotide phosphate  (cytosol)
   Genes: WP_025023210.1

7. Phosphoribosylaminoimidazole synthetase, EC 6.3.3.1
   ATP + 2-(Formamido)-N1-(5-phospho-D-ribosyl)acetamidine → ADP + 5-amino-1-(5-phospho-D-ribosyl)imidazole + H+ + Phosphate  (cytosol)
   Genes: WP_034542692.1

Subsystem: Nucleotides and nucleic acids